One subsystem of AGORA2 Clostridium bolteae WAL 14578, a genome-scale metabolic model of Clostridium bolteae WAL 14578, version 2.01: 16 reactions and 13 genes.

- dCMP + H2O + H+ <-> dUMP + Ammonium in the cytosol. DCMP Deaminase (EC 3.5.4.12), encoded by HMPREF9472_RS15835.
- dUMP + H2O -> Deoxyuridine + phosphate in the cytosol. 5-Nucleotidase (dUMP) (EC 3.1.3.5, 3.1.3.89), encoded by HMPREF9472_RS24255 or HMPREF9472_RS14500.
- dCTP + 2 H2O -> dUMP + Ammonium + Diphosphate in the cytosol. dCTP aminohydrolase (dUMP-forming), encoded by HMPREF9472_RS28770.
- 5,6-dihydrouracil + H2O -> N-carbamoyl-beta-alaninate + H+ in the cytosol. Dihydropyrimidinase (5, 6-Dihydrouracil) (EC 3.5.2.2), encoded by HMPREF9472_RS07040 or HMPREF9472_RS27320 or HMPREF9472_RS05970.
- 5,6-dihydrothymine + H2O -> 3-Ureidoisobutyrate + H+ in the cytosol. Dihydropyrimidinase (Dihydrothymine) (EC 3.5.2.2), encoded by HMPREF9472_RS05970 or HMPREF9472_RS07040 or HMPREF9472_RS27320.
- dUTP + H2O -> dUMP + H+ + Diphosphate in the cytosol. DUTP Diphosphatase (EC 3.6.1.-, 3.6.1.23, 3.6.1.9), encoded by HMPREF9472_RS09320.
- dCMP + H2O -> Deoxycytidine + phosphate in the cytosol. 5-Nucleotidase (dCMP) (EC 3.1.3.5, 3.1.3.89), encoded by HMPREF9472_RS24255 or HMPREF9472_RS14500.
- Deoxycytidine + H2O + H+ -> Deoxyuridine + Ammonium in the cytosol. Deoxycytidine Deaminase (EC 3.5.4.5), encoded by HMPREF9472_RS05195.
- CMP + H2O -> Cytidine + phosphate in the cytosol. 5-Nucleotidase (CMP) (EC 3.1.3.5, 3.1.3.91), encoded by HMPREF9472_RS24255 or HMPREF9472_RS14500.
- Cytidine + H2O + H+ -> Ammonium + Uridine in the cytosol. Cytidine Deaminase (EC 3.5.4.5), encoded by HMPREF9472_RS05195.
- phosphate + Uridine <-> alpha-D-Ribose 1-phosphate + uracil in the cytosol. Pyrimidine-Nucleoside Phosphorylase (Uracil) (EC 2.4.2.2, 2.4.2.3), encoded by HMPREF9472_RS05190 or HMPREF9472_RS10960.
- cytosine + alpha-D-Ribose 1-phosphate <-> Cytidine + phosphate in the cytosol. pyrimidine nucleoside phosphorylase cytosine (EC 2.4.2.2), encoded by HMPREF9472_RS05190.
- dTMP + H2O -> phosphate + Thymidine in the cytosol. 5-Nucleotidase (dTMP) (EC 3.1.3.35, 3.1.3.5, 3.1.3.89), encoded by HMPREF9472_RS24255 or HMPREF9472_RS14500.
- phosphate + Thymidine <-> 2-Deoxy-D-ribose 1-phosphate + Thymine in the cytosol. Thymidine Phosphorylase (EC 2.4.2.2, 2.4.2.4), encoded by HMPREF9472_RS05190.
- H2O + P1,P4-Bis(5-uridyl) tetraphosphate; UppppU <-> 2 H+ + UMP + UTP in the cytosol. P1,P4-Bis(5-nucleosyl)-tetraphosphate nucleotidohydrolase (EC 3.6.1.17), encoded by HMPREF9472_RS08965 or HMPREF9472_RS21875.
- H2O + UMP -> phosphate + Uridine in the cytosol. 5-Nucleotidase (UMP) (EC 3.1.3.5), encoded by HMPREF9472_RS24255 or HMPREF9472_RS14500.

Subsystem: Pyrimidine catabolism